A KEGG organism pathway
Organism: Luteimonas fraxinea (Prokaryotes > Bacteria > other Gammaproteobacteria > Luteimonas)
The steps and any description are KEGG's general ones. This genome's genes are matched to them by orthology.

Reaction sequence 1 (genes listed for only part of it):
1) 3-Phospho-D-glycerate => 3-Phosphonooxypyruvate. 3-Phospho-D-glycerate + NAD+ <=> 3-Phosphonooxypyruvate + NADH + H+ (R01513, EC 1.1.1.95). Catalysed by D-3-phosphoglycerate dehydrogenase / 2-oxoglutarate reductase: serA (LU699_16425), LU699_16780.
2) 3-Phosphonooxypyruvate => O-Phospho-L-serine. O-Phospho-L-serine + 2-Oxoglutarate <=> 3-Phosphonooxypyruvate + L-Glutamate (R04173, EC 2.6.1.52). Catalysed by phosphoserine aminotransferase: serC (LU699_17040).
3) O-Phospho-L-serine => L-Serine. Reaction R00582. No gene is listed for this step.

Further reactions:
Glycine => L-Serine. 5,10-Methylenetetrahydrofolate + Glycine + H2O <=> Tetrahydrofolate + L-Serine (R00945, EC 2.1.2.1). Catalysed by glycine hydroxymethyltransferase: LU699_04845.
2-Phospho-D-glycerate <=> Phosphoenolpyruvate. 2-Phospho-D-glycerate <=> Phosphoenolpyruvate + H2O (R00658, EC 4.2.1.11). Catalysed by enolase 1/2/3: eno (LU699_14175).
Phosphoenolpyruvate => Oxaloacetate. Orthophosphate + Oxaloacetate <=> H2O + Phosphoenolpyruvate + CO2 (R00345, EC 4.1.1.31). Catalysed by phosphoenolpyruvate carboxylase: ppc (LU699_07170).
Oxaloacetate => (S)-Malate. (S)-Malate + NAD+ <=> Oxaloacetate + NADH + H+ (R00342, EC 1.1.1.37). Catalysed by malate dehydrogenase: LU699_03590.
Acetate <=> Acetyl phosphate. ATP + Acetate <=> ADP + Acetyl phosphate (R00315, EC 2.7.2.1). Catalysed by acetate kinase: LU699_06780.
Acetyl phosphate <=> Acetyl-CoA. Acetyl-CoA + Orthophosphate <=> CoA + Acetyl phosphate (R00230, EC 2.3.1.8). Catalysed by phosphate acetyltransferase: LU699_06790.
Acetate <=> Acetyl-CoA. ATP + Acetate + CoA <=> AMP + Diphosphate + Acetyl-CoA (R00235, EC 6.2.1.1). Catalysed by acetyl-CoA synthetase: acs (LU699_10750).
(2R)-3-Sulfolactate => 3-Sulfopyruvate. (2R)-3-Sulfolactate + NAD+ <=> 3-Sulfopyruvate + NADH + H+ (R07136, EC 1.1.1.37). Catalysed by malate dehydrogenase: LU699_03590.
Glycerone phosphate <=> D-Fructose 1,6-bisphosphate. D-Fructose 1,6-bisphosphate <=> Glycerone phosphate + D-Glyceraldehyde 3-phosphate (R01068, EC 4.1.2.13). Catalysed by fructose-bisphosphate aldolase, class I: LU699_07545, LU699_12880.
D-Fructose 1,6-bisphosphate => D-Fructose 6-phosphate. D-Fructose 1,6-bisphosphate + H2O <=> D-Fructose 6-phosphate + Orthophosphate (R00762, EC 3.1.3.11). Catalysed by fructose-1,6-bisphosphatase I: LU699_08970.
D-Fructose 6-phosphate => D-Fructose 1,6-bisphosphate. ATP + D-Fructose 6-phosphate <=> ADP + D-Fructose 1,6-bisphosphate (R00756, EC 2.7.1.11). Catalysed by ATP-dependent phosphofructokinase / diphosphate-dependent phosphofructokinase: LU699_10175.
L-Serine => 5,10-Methylenetetrahydromethanopterin. L-Serine + 5,6,7,8-Tetrahydromethanopterin <=> 5,10-Methylenetetrahydromethanopterin + Glycine + H2O (R09099, EC 2.1.2.1). Catalysed by glycine hydroxymethyltransferase: LU699_04845.
2-Phospho-D-glycerate <=> 3-Phospho-D-glycerate (R01518, EC 5.4.2.12). Catalysed by 2,3-bisphosphoglycerate-independent phosphoglycerate mutase: gpmI (LU699_09445).
Pyruvate => Phosphoenolpyruvate. ATP + Pyruvate + H2O <=> AMP + Phosphoenolpyruvate + Orthophosphate (R00199, EC 2.7.9.2). Catalysed by pyruvate, water dikinase: ppsA (LU699_17715).
S-(Hydroxymethyl)glutathione => S-Formylglutathione. S-(Hydroxymethyl)glutathione + NAD+ <=> S-Formylglutathione + NADH + H+ (R06983, EC 1.1.1.284). Catalysed by S-(hydroxymethyl)glutathione dehydrogenase / alcohol dehydrogenase: LU699_07135.
S-Formylglutathione => Formate. S-Formylglutathione + H2O <=> Formate + Glutathione (R00527, EC 3.1.2.12). Catalysed by S-formylglutathione hydrolase: fghA (LU699_07125).

This pathway is Methane metabolism - Luteimonas fraxinea.
KEGG pathway lfx00680
Class: Metabolism > Energy metabolism

Methane is metabolized principally by methanotrophs and methanogens in the global carbon cycle. Methanotrophs consume methane as the only source of carbon, while methanogens produce methane as a metabolic byproduct. Methylotrophs, which are microorganisms that can obtain energy for growth by oxidizing one-carbon compounds, such as methanol and methane, are situated between methanotrophs and methanogens. Methanogens can obtain energy for growth by converting a limited number of substrates to methane under anaerobic conditions. Three types of methanogenic pathways are known: CO2 to methane, methanol to methane, and acetate to methane. Methanogens use 2-mercaptoethanesulfonate (CoM; coenzyme M) as the terminal methyl carrier in methanogenesis and have four enzymes for CoM biosynthesis. Coenzyme B-Coenzyme M heterodisulfide reductase (Hdr), requiring for the final reaction steps of methanogenic pathway, is divided into two types: cytoplasmic HdrABC in most methanogens and membrane-bound HdrED in Methanosarcina species. In methanotrophs and methyltrophs methane is oxidized to form formaldehyde, which is at the diverging point for further oxidation to CO2 for energy source and assimilation for biosynthesis. There are three pathways that convert formaldehyde to C2 or C3 compounds: serine pathway, ribulose monophosphate pathway, and xylulose monophosphate pathway. The first two pathways are found in prokaryotes and the third is found in yeast. As a special case of methylotrophs, various amines can be used as carbon sources in trimethylamine metabolism.
